Pathway: Aminoacyl-tRNA biosynthesis - Ligilactobacillus saerimneri
KEGG pathway lsw00970
Organism: Ligilactobacillus saerimneri (Prokaryotes > Bacteria > Bacilli > Ligilactobacillus)
Genes are placed on KEGG's reference pathway by orthology. The organism may not use every step.
Class: Genetic Information Processing > Translation

[Reactions]
- L-Tyrosine => L-Tyrosyl-tRNA(Tyr). ATP + L-Tyrosine + tRNA(Tyr) <=> AMP + Diphosphate + L-Tyrosyl-tRNA(Tyr) (R02918, EC 6.1.1.1). Catalysed by tyrosyl-tRNA synthetase: GTO87_07410.
- L-Alanine => L-Alanyl-tRNA. ATP + L-Alanine + tRNA(Ala) <=> AMP + Diphosphate + L-Alanyl-tRNA (R03038, EC 6.1.1.7). Catalysed by alanyl-tRNA synthetase: alaS (GTO87_05185).
- L-Arginine => L-Arginyl-tRNA(Arg). ATP + L-Arginine + tRNA(Arg) <=> AMP + Diphosphate + L-Arginyl-tRNA(Arg) (R03646, EC 6.1.1.19). Catalysed by arginyl-tRNA synthetase: GTO87_03130.
- L-Asparagine => L-Asparaginyl-tRNA(Asn). ATP + L-Asparagine + tRNA(Asn) <=> AMP + Diphosphate + L-Asparaginyl-tRNA(Asn) (R03648, EC 6.1.1.22). Catalysed by asparaginyl-tRNA synthetase: asnS (GTO87_00440).
- L-Asparaginyl-tRNA(Asn) => L-Aspartyl-tRNA(Asn). L-Asparaginyl-tRNA(Asn) + L-Glutamate + Orthophosphate + ADP <=> L-Aspartyl-tRNA(Asn) + L-Glutamine + ATP + H2O (R04212, EC 6.3.5.6). Catalysed by aspartyl-tRNA(Asn)/glutamyl-tRNA(Gln) amidotransferase subunit A: gatA (GTO87_06995); aspartyl-tRNA(Asn)/glutamyl-tRNA(Gln) amidotransferase subunit B: gatB (GTO87_06990); aspartyl-tRNA(Asn)/glutamyl-tRNA(Gln) amidotransferase subunit C: gatC (GTO87_07000).
- L-Cysteine => L-Cysteinyl-tRNA(Cys). ATP + L-Cysteine + tRNA(Cys) <=> AMP + Diphosphate + L-Cysteinyl-tRNA(Cys) (R03650, EC 6.1.1.16). Catalysed by cysteinyl-tRNA synthetase: GTO87_01620.
- L-Glutamate => L-Glutamyl-tRNA(Gln). ATP + L-Glutamate + tRNA(Gln) <=> AMP + Diphosphate + L-Glutamyl-tRNA(Gln) (R03651, EC 6.1.1.24). Catalysed by nondiscriminating glutamyl-tRNA synthetase: GTO87_01615.
- Glutaminyl-tRNA => L-Glutamyl-tRNA(Gln). Glutaminyl-tRNA + L-Glutamate + Orthophosphate + ADP <=> L-Glutamyl-tRNA(Gln) + L-Glutamine + ATP + H2O (R03905, EC 6.3.5.7). Catalysed by aspartyl-tRNA(Asn)/glutamyl-tRNA(Gln) amidotransferase subunit A: gatA; aspartyl-tRNA(Asn)/glutamyl-tRNA(Gln) amidotransferase subunit B: gatB; aspartyl-tRNA(Asn)/glutamyl-tRNA(Gln) amidotransferase subunit C: gatC.
- Glycine => Glycyl-tRNA(Gly). ATP + Glycine + tRNA(Gly) <=> AMP + Diphosphate + Glycyl-tRNA(Gly) (R03654, EC 6.1.1.14). Catalysed by glycyl-tRNA synthetase alpha chain: glyQ (GTO87_04200); glycyl-tRNA synthetase beta chain: GTO87_04205.
- L-Histidine => L-Histidyl-tRNA(His). ATP + L-Histidine + tRNA(His) <=> AMP + Diphosphate + L-Histidyl-tRNA(His) (R03655, EC 6.1.1.21). Catalysed by histidyl-tRNA synthetase: GTO87_04860.
- L-Isoleucine => L-Isoleucyl-tRNA(Ile). ATP + L-Isoleucine + tRNA(Ile) <=> AMP + Diphosphate + L-Isoleucyl-tRNA(Ile) (R03656, EC 6.1.1.5). Catalysed by isoleucyl-tRNA synthetase: ileS (GTO87_05410).
- L-Leucine => L-Leucyl-tRNA. ATP + L-Leucine + tRNA(Leu) <=> AMP + Diphosphate + L-Leucyl-tRNA (R03657, EC 6.1.1.4). Catalysed by leucyl-tRNA synthetase: GTO87_02595.
- L-Lysine => L-Lysyl-tRNA. ATP + L-Lysine + tRNA(Lys) <=> AMP + Diphosphate + L-Lysyl-tRNA (R03658, EC 6.1.1.6). Catalysed by lysyl-tRNA synthetase, class II: lysS (GTO87_01475).
- L-Methionine => L-Methionyl-tRNA. ATP + L-Methionine + tRNA(Met) <=> AMP + Diphosphate + L-Methionyl-tRNA (R03659, EC 6.1.1.10). Catalysed by methionyl-tRNA synthetase: metG (GTO87_01175).
- L-Methionyl-tRNA + 10-Formyltetrahydrofolate <=> Tetrahydrofolate + N-Formylmethionyl-tRNA (R03940, EC 2.1.2.9). Catalysed by methionyl-tRNA formyltransferase: GTO87_03845.
- L-Phenylalanine => L-Phenylalanyl-tRNA(Phe). ATP + L-Phenylalanine + tRNA(Phe) <=> AMP + Diphosphate + L-Phenylalanyl-tRNA(Phe) (R03660, EC 6.1.1.20). Catalysed by phenylalanyl-tRNA synthetase alpha chain: pheS (GTO87_05025); phenylalanyl-tRNA synthetase beta chain: GTO87_05020.
- L-Proline => L-Prolyl-tRNA(Pro). ATP + L-Proline + tRNA(Pro) <=> AMP + Diphosphate + L-Prolyl-tRNA(Pro) (R03661, EC 6.1.1.15). Catalysed by prolyl-tRNA synthetase: GTO87_03990.
- L-Serine => L-Seryl-tRNA(Ser). ATP + L-Serine + tRNA(Ser) <=> AMP + Diphosphate + L-Seryl-tRNA(Ser) (R03662, EC 6.1.1.11). Catalysed by seryl-tRNA synthetase: serS (GTO87_00965).
- L-Threonine => L-Threonyl-tRNA(Thr). ATP + L-Threonine + tRNA(Thr) <=> AMP + Diphosphate + L-Threonyl-tRNA(Thr) (R03663, EC 6.1.1.3). Catalysed by threonyl-tRNA synthetase: thrS (GTO87_03305).
- L-Tryptophan => L-Tryptophanyl-tRNA(Trp). ATP + L-Tryptophan + tRNA(Trp) <=> AMP + Diphosphate + L-Tryptophanyl-tRNA(Trp) (R03664, EC 6.1.1.2). Catalysed by tryptophanyl-tRNA synthetase: trpS (GTO87_01030).
- L-Valine => L-Valyl-tRNA(Val). ATP + L-Valine + tRNA(Val) <=> AMP + Diphosphate + L-Valyl-tRNA(Val) (R03665, EC 6.1.1.9). Catalysed by valyl-tRNA synthetase: GTO87_05600.
- L-Aspartate => L-Aspartyl-tRNA(Asp). tRNA(Asp) + L-Aspartate + ATP <=> L-Aspartyl-tRNA(Asp) + Diphosphate + AMP (R05577, EC 6.1.1.12). Catalysed by aspartyl-tRNA synthetase: aspS (GTO87_04855).
- L-Glutamate => L-Glutamyl-tRNA(Glu). tRNA(Glu) + L-Glutamate + ATP <=> L-Glutamyl-tRNA(Glu) + Diphosphate + AMP (R05578, EC 6.1.1.24). Catalysed by nondiscriminating glutamyl-tRNA synthetase: GTO87_01615.
- L-Serine => L-Seryl-tRNA(Sec). ATP + L-Serine + tRNA(Sec) <=> AMP + Diphosphate + L-Seryl-tRNA(Sec) (R08218, EC 6.1.1.11). Catalysed by seryl-tRNA synthetase: serS.

[Other genes on the map]
- GTO87_00985: tRNA-Ala [K14218]
- GTO87_02475: tRNA-Ala [K14218]
- GTO87_07395: tRNA-Ala [K14218]
- GTO87_02245: tRNA-Arg [K14219]
- GTO87_02060: tRNA-Arg [K14219]
- GTO87_02515: tRNA-Arg [K14219]
- GTO87_07350: tRNA-Arg [K14219]
- GTO87_04050: tRNA-Arg [K14219]
- GTO87_01500: tRNA-Asn [K14220]
- GTO87_06495: tRNA-Asn [K14220]
- GTO87_02580: tRNA-Asp [K14221]
- GTO87_06475: tRNA-Asp [K14221]
- GTO87_02545: tRNA-Asp [K14221]
- GTO87_06445: tRNA-Cys [K14222]
- GTO87_06450: tRNA-Gln [K14223]
- GTO87_06160: tRNA-Gln [K14223]
- GTO87_01525: tRNA-Gln [K14223]
- GTO87_01505: tRNA-Glu [K14224]
- GTO87_02570: tRNA-Glu [K14224]
- GTO87_06485: tRNA-Glu [K14224]
- GTO87_06205: tRNA-Glu [K14224]
- GTO87_01000: tRNA-Gly [K14225]
- GTO87_02505: tRNA-Gly [K14225]
- GTO87_07360: tRNA-Gly [K14225]
- GTO87_03125: tRNA-Gly [K14225]
- GTO87_02555: tRNA-Gly [K14225]
- GTO87_06455: tRNA-His [K14226]
- GTO87_00980: tRNA-Ile [K14227]
- GTO87_02470: tRNA-Ile [K14227]
- GTO87_02560: tRNA-Ile [K14227]
- GTO87_07400: tRNA-Ile [K14227]
- GTO87_01555: tRNA-Leu [K14228]
- GTO87_02510: tRNA-Leu [K14228]
- GTO87_07355: tRNA-Leu [K14228]
- GTO87_06440: tRNA-Leu [K14228]
- GTO87_07370: tRNA-Leu [K14228]
- GTO87_03045: tRNA-Leu [K14228]
- GTO87_02495: tRNA-Lys [K14229]
- GTO87_07375: tRNA-Lys [K14229]
- GTO87_08680: tRNA-Lys [K14229]
- GTO87_08690: tRNA-Lys [K14229]
- GTO87_02540: tRNA-Met [K14230]
- GTO87_02575: tRNA-Met [K14230]
- GTO87_02525: tRNA-Met [K14230]
- GTO87_02530: tRNA-Ile [K14230]
- GTO87_02550: tRNA-Phe [K14231]
- GTO87_06470: tRNA-Phe [K14231]
- GTO87_07340: tRNA-Pro [K14232]
- GTO87_02520: tRNA-Pro [K14232]
- GTO87_07345: tRNA-Pro [K14232]
- GTO87_06490: tRNA-Ser [K14233]
- GTO87_05155: tRNA-Ser [K14233]
- GTO87_02565: tRNA-Ser [K14233]
- GTO87_02535: tRNA-Ser [K14233]
- GTO87_01015: tRNA-Thr [K14234]
- GTO87_01095: tRNA-Thr [K14234]
- GTO87_01510: tRNA-Thr [K14234]
- GTO87_02500: tRNA-Thr [K14234]
- GTO87_07365: tRNA-Thr [K14234]
- GTO87_06460: tRNA-Trp [K14235]
- GTO87_01520: tRNA-Tyr [K14236]
- GTO87_06465: tRNA-Tyr [K14236]
- GTO87_02490: tRNA-Val [K14237]
- GTO87_06480: tRNA-Val [K14237]
- GTO87_07380: tRNA-Val [K14237]
